A KEGG organism pathway
Organism: Weissella hellenica (Prokaryotes > Bacteria > Bacilli > Weissella)
The steps and any description are KEGG's general ones. This genome's genes are matched to them by orthology.

[Genes]
* EFA59_02310: uracil-DNA glycosylase [K03648; EC 3.2.2.27]
* mutY (EFA59_08580): A/G-specific adenine glycosylase [K03575; EC 3.2.2.31]
* EFA59_04645: bifunctional DNA-formamidopyrimidine glycosylase/DNA-(apurinic or apyrimidinic site) lyase [K10563; EC 3.2.2.23, 4.2.99.18]
* EFA59_04250: DNA-3-methyladenine glycosylase I [K01246; EC 3.2.2.20]
* xth (EFA59_08330): exodeoxyribonuclease III [K01142; EC 3.1.11.2]
* polA (EFA59_04755): DNA polymerase I [K02335; EC 2.7.7.7]
* recJ (EFA59_03740): single-stranded-DNA-specific exonuclease RecJ [K07462; EC 3.1.-.-]
* ligA (EFA59_04515): NAD-dependent DNA ligase LigA [K01972; EC 6.5.1.2]

Name of this pathway: Base excision repair - Weissella hellenica
KEGG pathway whe03410
Class: Genetic Information Processing > Replication and repair
